Pathway: Oxidative phosphorylation - Stigmatella aurantiaca
KEGG pathway sur00190
Organism: Stigmatella aurantiaca (Prokaryotes > Bacteria > Myxococcota > Stigmatella)
Genes are placed on KEGG's reference pathway by orthology. The organism may not use every step.
Class: Metabolism > Energy metabolism

Reactions:
- Ubiquinone + NADH + H+ => Ubiquinol + NAD+. Ubiquinone + NADH + H+ + 4 H+ <=> Ubiquinol + NAD+ + 4 H+ (R11945, EC 7.1.1.2). Catalysed by NADH-quinone oxidoreductase subunit A: STAUR_3486; NADH-quinone oxidoreductase subunit C: nuoC (STAUR_3481).

Other genes on the map:
- STAUR_3485: NADH-quinone oxidoreductase chain

Modules complete in this genome:
- NADH:quinone oxidoreductase, prokaryotes (M00144)
- Cytochrome c oxidase, prokaryotes (M00155)
- F-type ATPase, prokaryotes and chloroplasts (M00157)
